beta-Mercaptolactate-Cysteine Disulfiduria (SMP0120783, PW122044)

Organism: Rattus norvegicus
Category: Metabolite Pathway / Disease
Propagated by homology from PW000475

Description:
Metcaptolactate-cysteine disulfiduria (MCDU) is an autosomal disorder that leads to the loss of function of the enzyme mercaptopyruvate sulfurtransferase. The condition is characterized by the urinary excretion of large amounts of a sulfur-containing amino acid, which is beta-mercaptolactate-cysteine disulfide. Patients exhibit a low IQ, grand mal seizures, flattened nasal bridge, and an excessively arched palate.

Reactions and transport:
1. Transport: L-Cysteine [Lysosome] => L-Cysteine [Cytosol]; transporter: Cystinosin, lysosomal cystine transporter (Ctns)
2. L-Cysteine + Adenosine triphosphate + tRNA(Cys) => Adenosine monophosphate + L-Cysteinyl-tRNA(Cys) + Pyrophosphate; catalysed by Cysteinyl-tRNA synthetase (Cars1); EC 6.1.1.16; in Cytoplasm
3. L-Cysteine + Oxoglutaric acid <=> 3-Mercaptopyruvic acid + L-Glutamic acid; catalysed by Aspartate aminotransferase, cytoplasmic (Got1); in Cytoplasm
4. 3-Mercaptopyruvic acid + Cyanide => Pyruvic acid + Thiocyanate; catalysed by 3-mercaptopyruvate sulfurtransferase (Mpst); EC 2.8.1.2; in Cytoplasm
5. L-Cysteine + Adenosine triphosphate + L-Glutamic acid => γ-Glutamylcysteine + Adenosine diphosphate + Phosphoric acid; catalysed by Glutamate--cysteine ligase (Gclm, Gclc); EC 6.3.2.2; in Cytoplasm
6. Water + L-Cysteine => Pyruvic acid + Ammonia + Hydrogen sulfide; catalysed by Cystathionine gamma-lyase (Cth); EC 4.4.1.1; in Cytoplasm
7. Oxygen + L-Cysteine => 3-Sulfinoalanine; catalysed by Cysteine dioxygenase type 1 (Cdo1); EC 1.13.11.20; in Cytoplasm
8. Oxoglutaric acid + 3-Sulfinoalanine => 3-Sulfinylpyruvic acid + L-Glutamic acid; catalysed by Aspartate aminotransferase, cytoplasmic (Got1); in Cytoplasm
9. 3-Sulfinylpyruvic acid + Water => Pyruvic acid + Sulfite; spontaneous; in Cytoplasm
10. 3-Mercaptolactic acid + NAD => 3-Mercaptopyruvic acid + NADH; EC 1.1.1.27; in Cytoplasm

Linked pathways:
Methionine Metabolism (SMP0000033) via L-Cysteine; Sulfate/Sulfite Metabolism (SMP0000041) via 3-Sulfinoalanine; Pyruvate Metabolism (SMP0000060) via Pyruvic acid; Glycine and Serine Metabolism (SMP0000004) via L-Cysteine; Taurine and Hypotaurine Metabolism (SMP0000021) via 3-Sulfinoalanine; Pantothenate and CoA Biosynthesis (SMP0000027) via L-Cysteine; Glutamate Metabolism (SMP0000072) via L-Glutamic acid, γ-Glutamylcysteine

Proteins:
Cystathionine gamma-lyase (Cth, P18757); Cysteine dioxygenase type 1 (Cdo1, Q6NS32); Aspartate aminotransferase, cytoplasmic (Got1, Q6P721); Cystinosin, lysosomal cystine transporter (Ctns, D3ZG79); Cysteinyl-tRNA synthetase (Cars1, G3V9K0); 3-mercaptopyruvate sulfurtransferase (Mpst, P97532); Glutamate--cysteine ligase regulatory subunit (Gclm, P48508); Glutamate--cysteine ligase catalytic subunit (Gclc, P19468)

Metabolites:
3-Mercaptolactic acid; 3-Mercaptopyruvic acid; 3-Sulfinoalanine; 3-Sulfinylpyruvic acid; Adenosine diphosphate; Adenosine monophosphate; Adenosine triphosphate; Ammonia; Cyanide; Hydrogen sulfide; L-Cysteine; L-Glutamic acid; NAD; NADH; Oxoglutaric acid; Oxygen; Phosphoric acid; Pyrophosphate; Pyruvic acid; Sulfite; Thiocyanate; Water; γ-Glutamylcysteine

References:
PMID 6945862, PMID 23759691, PMID 3182856, PMID 3053674, PMID 15489334, PMID 19605461, PMID 8910318, PMID 3873645, PMID 2991914, PMID 2334417, PMID 8973325, PMID 8288556, PMID 2201285, PMID 22673903, PMID 1967255, PMID 8104188